Thiamine metabolism in Methylobacterium extorquens (strain ATCC 14718 / DSM 1338 / AM1)
Subsystem of Path2Models BMID000000140508, a genome-scale metabolic model of Methylobacterium extorquens (strain ATCC 14718 / DSM 1338 / AM1). It holds 12 reactions and 20 genes.
The model assigns no subsystems; reactions are grouped by the KEGG pathway of their KEGG reaction, so a group may be only a fragment of its pathway. Arrows are two-way because the pipeline did not curate directions.

1. Thiamin hydrolase, EC 3.5.99.2
   H2O + Thiamine ⇌ H(+) + 4-amino-5-hydroxymethyl-2-methylpyrimidine + 5-(2-hydroxyethyl)-4-methylthiazole  (intracellular)
   Genes: Mex_1p4898

2. R03472
   4-amino-5-hydroxymethyl-2-methylpyrimidine ⇌ 5-amino-1-(5-phosphonato-D-ribosyl)imidazol-3-ium  (intracellular)
   Genes: Mex_1p1503

3. ATP:4-amino-5-hydroxymethyl-2-methylpyrimidine 5-phosphotransferase, EC 2.7.1.49
   H(+) + ADP + 4-amino-2-methyl-5-phosphonatomethylpyrimidine(2-) ⇌ ATP + 4-amino-5-hydroxymethyl-2-methylpyrimidine  (intracellular)
   Genes: Mex_1p4915 or MetaCyc_GBY6_4643_MONOMER

4. ATP:4-methyl-5-(2-hydroxyethyl)-thiazole 2-phosphotransferase, EC 2.7.1.50
   H(+) + ADP + 4-methyl-5-(2-phosphonatooxyethyl)thiazole(2-) ⇌ ATP + 5-(2-hydroxyethyl)-4-methylthiazole  (intracellular)
   Genes: MetaCyc_GBY6_4643_MONOMER

5. glycine oxidase, EC 1.4.3.19
   2-iminoacetate ⇌ glycine  (intracellular)
   Genes: Mex_1p0430

6. L-cysteine:[ThiI] sulfurtransferase, EC 2.8.1.7
   L-cysteine zwitterion + [Enzyme]-cysteine ⇌ L-alanine zwitterion + [Enzyme]-S-sulfanylcysteine  (intracellular)
   Genes: Mex_1p0955 or Mex_1p4360 or Mex_1p4365

7. ATP:4-amino-2-methyl-5-phosphomethylpyrimidine phosphotransferase, EC 2.7.4.7
   2-Methyl-4-amino-5-hydroxymethylpyrimidine diphosphate + ADP ⇌ ATP + 4-amino-2-methyl-5-phosphonatomethylpyrimidine(2-)  (intracellular)
   Genes: Mex_1p4915 or MetaCyc_GBY6_4643_MONOMER

8. 2-methyl-4-amino-5-hydroxymethylpyrimidine-diphosphate:4-methyl-5-(2-phosphoethyl)-thiazole 2-methyl-4-aminopyridine-5-methenyltransferase, EC 2.5.1.3
   H(+) + 2-Methyl-4-amino-5-hydroxymethylpyrimidine diphosphate + 4-methyl-5-(2-phosphonatooxyethyl)thiazole(2-) ⇌ diphosphate(3-) + thiamine(1+) monophosphate(2-)  (intracellular)
   Genes: Mex_1p0427 or Mex_1p2371 or Mex_1p4916 or MetaCyc_GBY6_2238_MONOMER or MetaCyc_GBY6_410_MONOMER or MetaCyc_GBY6_4644_MONOMER

9. ATP:thiamin-phosphate phosphotransferase, EC 2.7.4.16
   ATP + thiamine(1+) monophosphate(2-) ⇌ ADP + Thiamine diphosphate  (intracellular)
   Genes: Mex_1p3373 or MetaCyc_GBY6_3209_MONOMER

10. Thiamin diphosphate phosphohydrolase, EC 3.6.1.15
   H2O + Thiamine diphosphate ⇌ H(+) + thiamine(1+) monophosphate(2-) + phosphate  (intracellular)
   Genes: Mex_1p3373

11. 1-Deoxy-D-xylulose-5-phosphate pyruvate-lyase (carboxylating), EC 2.2.1.7
   H(+) + pyruvate + D-glyceraldehyde 3-phosphate ⇌ CO(2) + 1-deoxy-D-xylulose 5-phosphate(2-)  (intracellular)
   Genes: Mex_1p1813 or Mex_1p4706 or MetaCyc_GBY6_1736_MONOMER or MetaCyc_GBY6_4449_MONOMER

12. 2-(2-carboxy-4-methylthiazol-5-yl)ethyl phosphate isomerase, EC 5.3.99.10
   2-(2-carboxy-4-methylthiazol-5-yl)ethyl phosphate ⇌ (R,Z)- 2-(2-carboxy-4-methylthiazol-5(2H)-ylidene)ethyl phosphate  (intracellular)

Genes: Mex_1p3373, MetaCyc_GBY6_3209_MONOMER, Mex_1p4898, Mex_1p0430, Mex_1p0955, Mex_1p4360, Mex_1p4365, Mex_1p1503, Mex_1p4915, MetaCyc_GBY6_4643_MONOMER, Mex_1p0427, Mex_1p2371, Mex_1p4916, MetaCyc_GBY6_2238_MONOMER, MetaCyc_GBY6_410_MONOMER, MetaCyc_GBY6_4644_MONOMER, Mex_1p1813, Mex_1p4706, MetaCyc_GBY6_1736_MONOMER, MetaCyc_GBY6_4449_MONOMER